Elf3
Organism: Rattus norvegicus (translated from human by orthology)
Evidence: text mining, prediction, high-throughput screens or automatic expansion of pathway diagrams; not curated as such by hand
Identifier: Q4V7E1
Protein name: ETS-related transcription factor Elf-3

Text-mined or predicted regulation:
1. Kdm5b induces transcription of Elf3 [IntAct, DoRothEA confidence D; PMID 24937458]
2. Tp53 (Cellular tumor antigen p53) regulates transcription of Elf3 [PAZAR, DoRothEA confidence D; PMID 21394211]
3. Transcription factors without a cited paper, each regulates transcription of Elf3: A0A8I5ZMQ8 [HOCOMOCO, JASPAR, PAZAR, DoRothEA confidence C]; A6IXY6, Esrra, Nr1h2, Tead2 [ReMap, DoRothEA confidence D]; A6JNT8, Ep300, Rad21, Smc3, Tfap2a [ENCODE-proximal]; Egr1, Epas1, Esr1, Fos, Gata3, Zfp263 [PAZAR, DoRothEA confidence D]; Hnf4a [ARACNe-GTEx, PAZAR, DoRothEA confidence D]; Klf5, Sox9 [ARACNe-GTEx, ReMap, DoRothEA confidence C]; Tfap2c [ENCODE-proximal, PAZAR, DoRothEA confidence D]